Organism: Fontibacillus panacisegetis. Proteins placed by automatic annotation (unreviewed entries).

Sub-pathway: heme O from protoheme
Step 1 of 1: heme o synthase (EC 2.5.1.141). Genes: ctaB (SAMN04488542_10683, A0A1G7IP15), ctaB (FHR92_000862, A0A7W3SQJ3)
  heme b + (2E,6E)-farnesyl diphosphate + H2O = Fe(II)-heme o + diphosphate [RHEA:28070]

Pathway: heme O biosynthesis (porphyrin-containing compound metabolism) in Fontibacillus panacisegetis.
